# Cytokine-cytokine receptor interaction - Indicator indicator (greater honeyguide)
KEGG pathway iin04060
Organism: Indicator indicator (greater honeyguide) (Eukaryotes > Animals > Birds > other Telluraves)
The steps and any description are KEGG's general ones. This genome's genes are matched to them by orthology.
Only part of this genome's gene assignments is listed here.
Class: Environmental Information Processing > Signaling molecules and interaction

Interactions and regulation (reference wiring, genes placed by orthology)
  IL6 activates IL6ST.
  TGFB2 is linked to the complex of TGFBR1 + TGFBR2/128967208 [TGFBR2] (relation type not given).
  TGFB3 is linked to the complex of TGFBR1 + TGFBR2/128967208 [TGFBR2] and the complex of ACVRL1 + TGFBR2/128967208 [TGFBR2] (relation type not given).
  128968276 [BMP2] activates the complex of BMPR1A + ACVR2A, BMPR1A, the complex of BMPR1A + BMPR2, the complex of ACVR2A + BMPR1B, BMPR1B and the complex of BMPR2 + BMPR1B.
  BMP4 activates the complex of BMPR1A + ACVR2A, BMPR1A, the complex of BMPR1A + BMPR2, the complex of ACVR2A + BMPR1B, BMPR1B and the complex of BMPR2 + BMPR1B.
  GDF5 activates the complex of BMPR1A + ACVR2A, BMPR1A, the complex of BMPR1A + BMPR2, the complex of ACVR2A + BMPR1B, BMPR1B and the complex of BMPR2 + BMPR1B.
  GDF6 activates the complex of BMPR1A + ACVR2A, BMPR1A, the complex of BMPR1A + BMPR2, the complex of ACVR2A + BMPR1B, BMPR1B and the complex of BMPR2 + BMPR1B.
  128980144 [IL1B] activates the complex of IL1RAP + 128968111 [IL1R1] and 128968189 [IL1R2].
  GDF2 is linked to the complex of ACVRL1 + ACVR2A and the complex of ACVRL1 + BMPR2 (relation type not given).
  INHA is linked to ACVR2A (relation type not given).
  GDF7 activates the complex of BMPR1A + ACVR2A, BMPR1A, the complex of BMPR1A + BMPR2, the complex of ACVR2A + BMPR1B, BMPR1B and the complex of BMPR2 + BMPR1B.
  CNTF activates the complex of 128979933 [CNTFR] + IL6ST.
  LIF activates IL6ST.
  EDA activates EDAR.
  NGF activates NGFR.
  GDF10 is linked to the complex of ACVR1B + ACVR2A (relation type not given).
  TNFSF11 activates TNFRSF11B and TNFRSF11A.
  INHBA is linked to the complex of ACVR1B + ACVR2A and ACVR1B (relation type not given).
  NODAL is linked to the complex of ACVR1B + ACVR2A, ACVR1B, the complex of ACVR1C + ACVR2A and ACVR1C (relation type not given).
  MSTN activates TGFBR1 and ACVR1B.
  BMP5 activates ACVR2A, BMPR2, the complex of BMPR1A + ACVR2A, BMPR1A, the complex of BMPR1A + BMPR2, the complex of BMPR1B + ACVR2A, BMPR1B and the complex of BMPR2 + BMPR1B.
  BMP6 activates ACVR2A, BMPR2, the complex of BMPR1A + ACVR2A, BMPR1A, the complex of BMPR1A + BMPR2, the complex of BMPR1B + ACVR2A, BMPR1B and the complex of BMPR2 + BMPR1B.
  BMP7 activates ACVR2A, BMPR2, the complex of BMPR1A + ACVR2A, BMPR1A, the complex of BMPR1A + BMPR2, the complex of BMPR1B + ACVR2A, BMPR1B and the complex of BMPR2 + BMPR1B.
  128977611 [BMP8] activates ACVR2A, BMPR2, the complex of BMPR1A + ACVR2A, BMPR1A, the complex of BMPR1A + BMPR2, the complex of BMPR1B + ACVR2A, BMPR1B and the complex of BMPR2 + BMPR1B.
  IL10 activates IL10RB.
  128968998 [IL17F] activates IL17RA.
  GDF9 is linked to the complex of ACVR1B + BMPR2 (relation type not given).
  PRL/128981220 [PRL] activates PRLR.
  128978039 [IL20] activates IL20RA.
  IL22 activates IL10RB.
  IL26 activates the complex of IL20RA + IL10RB.
  TNFSF13B activates TNFRSF17.
  AMH is linked to BMPR1A (relation type not given).
  CSF1 activates CSF1R.

Genes
  NGF (128978117): nerve growth factor, beta [K02582]
  NGFR (128978598): tumor necrosis factor receptor superfamily member 16 [K02583]
  128973281: tumor necrosis factor receptor superfamily member 1A [K03158]
  128978723: C-C chemokine receptor type 6 [K04181]
  128970101: C-C chemokine receptor type 8 [K04183]
  ACKR4 (128970144): atypical chemokine receptor 4 [K04186]
  CXCR4 (128967267): C-X-C chemokine receptor type 4 [K04189]
  CX3CR1 (128970033): CX3C chemokine receptor 1 [K04192]
  ACKR3 (128967062): C-X-C chemokine receptor type 7 (atypical chemokine receptor 3) [K04304]
  128968111: interleukin 1 receptor type I [K04386]
  128968189: interleukin 1 receptor type II [K04387]
  128967208: TGF-beta receptor type-2 [K04388; EC 2.7.11.30]
  TGFBR2 (128969886): TGF-beta receptor type-2 [K04388; EC 2.7.11.30]
  FASLG (128969624): tumor necrosis factor ligand superfamily member 6 [K04389]
  128980144: interleukin 1 beta [K04519]
  BMP4 (128981336): bone morphogenetic protein 4 [K04662]
  BMP5 (128968895): bone morphogenetic protein 5 [K04663]
  GDF5 (128975177): growth differentiation factor 5 [K04664]
  AMH (128978393): anti-mullerian hormone [K04665]
  NODAL (128978736): nodal [K04666]
  INHBA (128970007): inhibin beta A chain [K04667]
  ACVR2A (128966943): activin receptor type-2A [K04670; EC 2.7.11.30]
  BMPR2 (128966987): bone morphogenetic protein receptor type-2 [K04671; EC 2.7.11.30]
  BMPR1A (128968191): bone morphogenetic protein receptor type-1A [K04673; EC 2.7.11.30]
  TGFBR1 (128967598): TGF-beta receptor type-1 [K04674; EC 2.7.11.30]
  IFNG (128981287): interferon gamma [K04687]
  TNFSF10 (128970819): tumor necrosis factor ligand superfamily member 10 [K04721]
  IL1RAP (128970505): interleukin 1 receptor accessory protein [K04723]
  CSF2RB (128971320): cytokine receptor common subunit beta [K04738]
  128967282: C-X-C chemokine receptor type 2 [K05050]
  IL11RA (128979934): interleukin 11 receptor alpha [K05056]
  128979631: oncostatin M receptor [K05057]
  128979933: ciliary neurotrophic factor receptor [K05059]
  IL6ST (128979287): interleukin 6 signal transducer [K05060]
  CSF3R (128977598): granulocyte colony-stimulating factor receptor [K05061]
  IL2RB (128971407): interleukin 2 receptor beta [K05069]
  IL21R (128974631): interleukin 21 receptor [K05075]
  GHR (128979869): growth hormone receptor [K05080]
  PRLR (128979155): prolactin receptor [K05081]
  MPL (128969648): thrombopoietin receptor [K05082]
  CSF1R (128973005): macrophage colony-stimulating factor 1 receptor [K05090; EC 2.7.10.1]
  IL10RB (128972191): interleukin 10 receptor beta [K05135]
  IL20RA (128980710): interleukin 20 receptor alpha [K05136]
  TNFRSF1B (128977519): tumor necrosis factor receptor superfamily member 1B [K05141]
  TNFRSF11A (128967679): tumor necrosis factor receptor superfamily member 11A [K05147]
  TNFRSF11B (128970186): tumor necrosis factor receptor superfamily member 11B [K05148]
  TNFRSF17 (128974608): tumor necrosis factor receptor superfamily member 17 [K05153]
  TNFRSF19 (128972695): tumor necrosis factor receptor superfamily member 19 [K05155]
  EDAR (128972174): tumor necrosis factor receptor superfamily member EDAR [K05162]
  IL17RA (128971342): interleukin 17 receptor A [K05164]
  IL6 (128969858): interleukin 6 [K05405]
  LIF (128975617): leukemia inhibitory factor [K05419]
  CNTF (128973949): ciliary neurotrophic factor [K05420]
  IL12B (128973094): interleukin 12B [K05425]
  PRL (128967456): prolactin [K05439]
  128981220: prolactin [K05439]
  IL10 (128978135): interleukin 10 [K05443]
  IL22 (128981216): interleukin 22 [K05445]
  IL26 (128981255): interleukin 26 [K05446]
  CSF1 (128980447): macrophage colony-stimulating factor 1 [K05453]
  TNFSF11 (128972835): tumor necrosis factor ligand superfamily member 11 [K05473]
  TNFSF13B (128970790): tumor necrosis factor ligand superfamily member 13B [K05476]
  TNFSF15 (128976111): tumor necrosis factor ligand superfamily member 15 [K05478]
  EDA (128972641): ectodysplasin-A [K05480]
  IL18 (128977925): interleukin 18 [K05482]
  IL17B (128973164): interleukin 17B [K05490]
  IL17C (128973234): interleukin 17C [K05491]
  128968998: interleukin 17F [K05494]
  BMP3 (128975475): bone morphogenetic protein 3 [K05496]
  MSTN (128966895): growth differentiation factor 8 [K05497]
  INHA (128967297): inhibin, alpha [K05500]
  GDF2 (128968218): growth differentiation factor 2 [K05503]
  CXCL14 (128973132): C-X-C motif chemokine 14 [K10033]
  128976915: C-C motif chemokine 5 [K12499]
  128977045: C-C motif chemokine 4 [K12964]
  TGFB2 (128977901): transforming growth factor beta-2 [K13376]
  TGFB3 (128981382): transforming growth factor beta-3 [K13377]
  ACVR1B (128979028): activin receptor type-1B [K13567; EC 2.7.11.30]
  ACVR1C (128967164): activin receptor type-1C [K13568; EC 2.7.11.30]
  BMPR1B (128968671): bone morphogenetic protein receptor type-1B [K13578; EC 2.7.11.30]
  ACVRL1 (128979042): activin receptor-like kinase 1 [K13594; EC 2.7.11.30]
  BMP6 (128967508): bone morphogenetic protein 6 [K16620]
  BMP7 (128975063): bone morphogenetic protein 7 [K16621]
  128977611: bone morphogenetic protein 8 [K16622]
  GDF6 (128970375): growth differentiation factor 6 [K20012]
  GDF7 (128969025): growth differentiation factor 7 [K20013]
  128968276: bone morphogenetic protein 7-like [K21283]
  IL16 (128972150): interleukin 16 [K22628]
  128978039: interleukin 20 [K22667]
  GDF9 (128973113): growth differentiation factor 9 [K22673]
  GDF10 (128968085): growth differentiation factor 10 [K22674]
  128979017: inhibin beta C chain [K22688]
  RELL1 (128968595): RELT-like protein [K26541]
  RELL2 (128980501): RELT-like protein [K26541]
